Organism: Oryza glumaepatula

Inferred computationally, by protein orthology, from the curated rice pathway; names of forms and residue numbers follow that pathway's proteins.

Steps:

1. 2'-hydroxygenistein+dimethylallyl-PP->2,3-dehydrokievitone+diphosphate
Reaction: 2'-hydroxygenistein + DMAPP -> 2,3-dehydrokievitone + PPi
Takes place in: cytosol
Catalysed by: OGLUM01G31880 [plastid stroma], dimethylallyltranstransferase activity (EC 2.5.1.1)
Where:
  DMAPP = prenyl diphosphate

Members (1): OGLUM01G31880

Name of the pathway: Kievitone biosynthesis
Plant Reactome R-OGU-1119569

Part of: Secondary metabolism